# O-Antigen repeat unit biosynthesis - Dehalobacter restrictus
KEGG pathway drs00542
Organism: Dehalobacter restrictus (Prokaryotes > Bacteria > Clostridia > Dehalobacter)
Genes are placed on KEGG's reference pathway by orthology. The organism may not use every step.
Class: Metabolism > Glycan biosynthesis and metabolism

Genes:
DEHRE_09115: UDP-N-acetylmuramyl pentapeptide phosphotransferase [K02851; EC 2.7.8.33, 2.7.8.35]
